Organism: Gonapodya prolifera JEL478. Proteins placed by automatic annotation (unreviewed entries).

Other members. Genes: M427DRAFT_99974 (A0A139ABZ7)

Pathway: L-alanine degradation via transaminase pathway (amino-acid degradation) in Gonapodya prolifera JEL478.
